A KEGG organism pathway
Organism: Salipiger profundus (Prokaryotes > Bacteria > Alphaproteobacteria > Salipiger)
Derived from the reference map by orthology, which does not show that the pathway is active here.

## Reaction sequence 1
1) CO2 + D-Ribulose 1,5-bisphosphate => 3-Phospho-D-glycerate. D-Ribulose 1,5-bisphosphate + CO2 + H2O <=> 2 3-Phospho-D-glycerate (R00024, EC 4.1.1.39). Catalysed by ribulose-bisphosphate carboxylase large chain: Ga0080559_TMP3009; ribulose-bisphosphate carboxylase small chain: Ga0080559_TMP3008.
2) 3-Phospho-D-glycerate => 3-Phospho-D-glyceroyl phosphate. ATP + 3-Phospho-D-glycerate <=> ADP + 3-Phospho-D-glyceroyl phosphate (R01512, EC 2.7.2.3). Catalysed by phosphoglycerate kinase: Ga0080559_TMP3011, Ga0080559_TMP4445.
3) 3-Phospho-D-glyceroyl phosphate => D-Glyceraldehyde 3-phosphate. D-Glyceraldehyde 3-phosphate + Orthophosphate + NAD+ <=> 3-Phospho-D-glyceroyl phosphate + NADH + H+ (R01061, EC 1.2.1.12). Catalysed by glyceraldehyde 3-phosphate dehydrogenase (phosphorylating): Ga0080559_TMP3012, Ga0080559_TMP3771, Ga0080559_TMP3982.
4) D-Glyceraldehyde 3-phosphate <=> Glycerone phosphate (R01015, EC 5.3.1.1). Catalysed by triosephosphate isomerase (TIM): Ga0080559_TMP4409.
5) D-Glyceraldehyde 3-phosphate + Glycerone phosphate => D-Fructose 1,6-bisphosphate. D-Fructose 1,6-bisphosphate <=> Glycerone phosphate + D-Glyceraldehyde 3-phosphate (R01068, EC 4.1.2.13). Catalysed by fructose-bisphosphate aldolase, class I: Ga0080559_TMP3541; fructose-bisphosphate aldolase, class II: Ga0080559_TMP2165, Ga0080559_TMP3010.
6) D-Fructose 1,6-bisphosphate => D-Fructose 6-phosphate. D-Fructose 1,6-bisphosphate + H2O <=> D-Fructose 6-phosphate + Orthophosphate (R00762, EC 3.1.3.11). Catalysed by fructose-1,6-bisphosphatase I: Ga0080559_TMP2166, Ga0080559_TMP3015; fructose-1,6-bisphosphatase II / sedoheptulose-1,7-bisphosphatase: Ga0080559_TMP3062.
7) D-Fructose 6-phosphate + D-Glyceraldehyde 3-phosphate <=> D-Erythrose 4-phosphate + D-Xylulose 5-phosphate (R01067, EC 2.2.1.1). Catalysed by transketolase: Ga0080559_TMP2169, Ga0080559_TMP3013, Ga0080559_TMP322, Ga0080559_TMP323, Ga0080559_TMP3984.
8) D-Erythrose 4-phosphate + Glycerone phosphate => Sedoheptulose 1,7-bisphosphate. Sedoheptulose 1,7-bisphosphate <=> Glycerone phosphate + D-Erythrose 4-phosphate (R01829, EC 4.1.2.13). Catalysed by fructose-bisphosphate aldolase, class I: Ga0080559_TMP3541; fructose-bisphosphate aldolase, class II: Ga0080559_TMP2165, Ga0080559_TMP3010.
9) From the product of step 7: D-Erythrose 4-phosphate + D-Fructose 6-phosphate => Sedoheptulose 7-phosphate + D-Glyceraldehyde 3-phosphate. Sedoheptulose 7-phosphate + D-Glyceraldehyde 3-phosphate <=> D-Erythrose 4-phosphate + D-Fructose 6-phosphate (R08575, EC 2.2.1.2). Catalysed by transaldolase: Ga0080559_TMP1417, Ga0080559_TMP391.
10) From the product of step 8: Sedoheptulose 1,7-bisphosphate => Sedoheptulose 7-phosphate. Sedoheptulose 1,7-bisphosphate + H2O <=> Sedoheptulose 7-phosphate + Orthophosphate (R01845, EC 3.1.3.11, 3.1.3.37). Catalysed by fructose-1,6-bisphosphatase II / sedoheptulose-1,7-bisphosphatase: Ga0080559_TMP3062.
11) Sedoheptulose 7-phosphate + D-Glyceraldehyde 3-phosphate <=> D-Ribose 5-phosphate + D-Xylulose 5-phosphate (R01641, EC 2.2.1.1). Catalysed by transketolase: Ga0080559_TMP2169, Ga0080559_TMP3013, Ga0080559_TMP322, Ga0080559_TMP323, Ga0080559_TMP3984.
12) D-Ribose 5-phosphate <=> D-Ribulose 5-phosphate (R01056, EC 5.3.1.6). Catalysed by ribose 5-phosphate isomerase A: Ga0080559_TMP601.
13) From the product of step 11: D-Xylulose 5-phosphate => D-Ribulose 5-phosphate. D-Ribulose 5-phosphate <=> D-Xylulose 5-phosphate (R01529, EC 5.1.3.1). Catalysed by ribulose-phosphate 3-epimerase: Ga0080559_TMP3006.
14) D-Ribulose 5-phosphate => D-Ribulose 1,5-bisphosphate. ATP + D-Ribulose 5-phosphate <=> ADP + D-Ribulose 1,5-bisphosphate (R01523, EC 2.7.1.19). Catalysed by phosphoribulokinase: Ga0080559_TMP3014.

## Reaction sequence 2
1) (S)-Malate <=> Pyruvate + CO2. (S)-Malate + NADP+ <=> Pyruvate + CO2 + NADPH + H+ (R00216, EC 1.1.1.40). Catalysed by malate dehydrogenase (oxaloacetate-decarboxylating)(NADP+): Ga0080559_TMP1909, Ga0080559_TMP3168.
2) Pyruvate => Phosphoenolpyruvate. ATP + Pyruvate + Orthophosphate <=> AMP + Phosphoenolpyruvate + Diphosphate (R00206, EC 2.7.9.1). Catalysed by pyruvate, orthophosphate dikinase: Ga0080559_TMP2959.

## Further reactions
- Oxaloacetate => (S)-Malate. (S)-Malate + NAD+ <=> Oxaloacetate + NADH + H+ (R00342, EC 1.1.1.37). Catalysed by malate dehydrogenase: Ga0080559_TMP1139.
- Oxaloacetate => Phosphoenolpyruvate. ATP + Oxaloacetate <=> ADP + Phosphoenolpyruvate + CO2 (R00341, EC 4.1.1.49). Catalysed by phosphoenolpyruvate carboxykinase (ATP): Ga0080559_TMP2650.

The pathway described above: Carbon fixation in photosynthetic organisms - Salipiger profundus
KEGG pathway tpro00710
Class: Metabolism > Energy metabolism

## Modules complete in this genome
- Reductive pentose phosphate cycle (Calvin cycle) (M00165)
- CAM (Crassulacean acid metabolism), light (M00169)
